NAD(+) biosynthesis in Phytoactinopolyspora halotolerans

Class: Cofactor biosynthesis. Proteins placed by automatic annotation (unreviewed entries).

Sub-pathway: iminoaspartate from L-aspartate (oxidase route)
Step 1 of 1: L-aspartate oxidase (EC 1.4.3.16). Genes: G1H10_01570 (A0A6L9S0A3)
  L-aspartate + O2 = iminosuccinate + H2O2 [RHEA:25876]

Sub-pathway: nicotinate D-ribonucleotide from nicotinate
Step 1 of 1: nicotinate phosphoribosyltransferase (EC 6.3.4.21). Genes: G1H10_15605 (A0A6L9SAS1)
  5-phospho-alpha-D-ribose 1-diphosphate + nicotinate + ATP + H2O = nicotinate beta-D-ribonucleotide + ADP + phosphate + diphosphate [RHEA:36163]

Sub-pathway: quinolinate from iminoaspartate
Step 1 of 1: quinolinate synthase (EC 2.5.1.72). Genes: nadA (G1H10_16500, A0A6L9S8L0)
  iminosuccinate + dihydroxyacetone phosphate = quinolinate + phosphate + 2 H2O + H(+) [RHEA:25888]

Sub-pathway: nicotinate D-ribonucleotide from quinolinate
Step 1 of 1: nicotinate-nucleotide diphosphorylase (carboxylating) (EC 2.4.2.19). Genes: G1H10_01575 (A0A6L9S129)
  nicotinate beta-D-ribonucleotide + CO2 + diphosphate = quinolinate + 5-phospho-alpha-D-ribose 1-diphosphate + 2 H(+) [RHEA:12733]

Sub-pathway: deamido-NAD(+) from nicotinate D-ribonucleotide
Step 1 of 1: nicotinate-nucleotide adenylyltransferase (EC 2.7.7.18). Genes: nadD (G1H10_11840, A0A6L9S8L5)
  nicotinate beta-D-ribonucleotide + ATP + H(+) = deamido-NAD(+) + diphosphate [RHEA:22860]

Sub-pathway: NAD(+) from deamido-NAD(+) (L-Gln route)
Step 1 of 1: NAD(+) synthase (glutamine-hydrolyzing) (EC 6.3.5.1). Genes: nadE (G1H10_16225, A0A6L9SCJ0)
  deamido-NAD(+) + L-glutamine + ATP + H2O = L-glutamate + AMP + diphosphate + NAD(+) + H(+) [RHEA:24384]
